EMBL GEMs bacterium JKG1: Amino acids and related molecules
Organism: bacterium JKG1
15 reactions and 11 genes.
The model file names no subsystems; reactions are grouped by the subsystem or pathway that their identifiers have in BiGG, VMH, KEGG or MetaCyc, so a group may be only a fragment of its pathway.

1. Arginase, EC 3.5.3.1
   L-Arginine + H2O => Urea + L Ornithine  (cytosol)
   Genes: WP_025745628.1

2. Ornithine carbamoyltransferase, EC 2.1.3.3
   Carbamoyl phosphate + L Ornithine <=> L-Citrulline + H+ + Phosphate  (cytosol)
   Genes: WP_029214850.1

3. Ornithine transacetylase, EC 2.3.1.35
   N2-Acetyl-L-ornithine + L-Glutamate <=> N-Acetyl-L-glutamate + L Ornithine  (cytosol)
   Genes: WP_029215156.1

4. D alanyl aminopeptidase, EC 3.4.13.22
   D-Alanyl-D-alanine + H2O => 2 D-Alanine  (extracellular space)
   Genes: WP_029214870.1

5. Dihydroxy acid dehydratase  2 3 dihydroxy 3 methylpentanoate
   (R)-2,3-Dihydroxy-3-methylpentanoate => H2O + R 2 Oxo 3 methylpentanoate  (cytosol)
   Genes: WP_026370672.1

6. Isoleucine dehydrogenase, EC 1.4.1.20, 1.4.1.9
   H2O + L-Isoleucine + Nicotinamide adenine dinucleotide <=> H+ + Nicotinamide adenine dinucleotide - reduced + Ammonium + R 2 Oxo 3 methylpentanoate  (cytosol)

7. Imidazole glycerol 3 phosphate synthase, EC 2.4.2.-, 4.1.3.-, 4.3.2.
   L-Glutamine + 5-[(5-phospho-1-deoxyribulos-1-ylamino)methylideneamino]-1-(5-phosphoribosyl)imidazole-4-carboxamide => 5-Amino-1-(5-Phospho-D-ribosyl)imidazole-4-carboxamide + D-erythro-1-(Imidazol-4-yl)glycerol 3-phosphate + L-Glutamate + 2 H+  (cytosol)
   Genes: WP_026370148.1

8. Imidazoleglycerol phosphate dehydratase, EC 4.2.1.19
   D-erythro-1-(Imidazol-4-yl)glycerol 3-phosphate + H+ => H2O + 3-(Imidazol-4-yl)-2-oxopropyl phosphate  (cytosol)
   Genes: WP_026370652.1

9. Histidinol phosphate transaminase, EC 2.6.1.9
   L-Glutamate + 3-(Imidazol-4-yl)-2-oxopropyl phosphate => 2-Oxoglutarate + H+ + L-Histidinol phosphate  (cytosol)

10. Imidazolonepropionase, EC 3.5.2, 3.5.2.7
   H2O + 4-Imidazolone-5-propanoate => N-Formimidoyl-L-glutamate  (cytosol)
   Genes: WP_025745814.1

11. Methylmalonate semialdehyde dehydrogenase  acylating
   Coenzyme A + Nicotinamide adenine dinucleotide + S Methylmalonate semialdehyde => CO2 + Nicotinamide adenine dinucleotide - reduced + Propanoyl-CoA  (cytosol)

12. Phosphoribosyl AMP cyclohydrolase, EC 3.5.4.19
   H+ + H2O + 1-(5-Phosphoribosyl)-AMP => 1-(5-Phosphoribosyl)-5-[(5-phosphoribosylamino)methylideneamino]imidazole-4-carboxamide  (cytosol)
   Genes: WP_029215324.1

13. Tryptophanase  L cysteine, EC 4.4.1.1, 4.4.1.28, 4.4.1.8
   L-Cysteine + H2O => H+ + Hydrogen sulfide + Ammonium + Pyruvate  (cytosol)
   Genes: WP_026369624.1

14. L methionine S oxide reductase  trdrd, EC 1.8.4.13, 1.8.4.14
   Reduced thioredoxin + L Methionine S oxide => H2O + L-Methionine + Oxidized thioredoxin  (cytosol)
   Genes: WP_026369839.1

15. L methionine S oxide reductase  H2O2
   Hydrogen peroxide + L-Methionine => H2O + L Methionine S oxide  (cytosol)
   Genes: WP_026369839.1

Genes: WP_025745628.1, WP_029214870.1, WP_026370672.1, WP_026370148.1, WP_026370652.1, WP_025745814.1, WP_026369839.1, WP_029214850.1, WP_029215156.1, WP_029215324.1, WP_026369624.1